PSD
Organism: Homo sapiens
Modification: phosphorylation
Evidence: text mining, prediction, high-throughput screens or automatic expansion of pathway diagrams; not curated as such by hand; the effect may be indirect
Protein name: PH and SEC7 domain-containing protein 1

Proteins and sites reported downstream:
- GRIN2B: Tyr1474 [Sparser; PMID 12950452]